Protoheme biosynthesis in Coptis chinensis

Class: Porphyrin-containing compound metabolism. Proteins placed by automatic annotation (unreviewed entries).

Sub-pathway: protoheme from protoporphyrin-IX
Step 1 of 1: protoporphyrin ferrochelatase (EC 4.98.1.1). Genes: IFM89_038556 (A0A835HJH3), IFM89_014840 (A0A835I9M5), IFM89_014854 (A0A835IBD3), IFM89_037971 (A0A835M0P5)
  heme b + 2 H(+) = protoporphyrin IX + Fe(2+) [RHEA:22584]
